SNARE interactions in vesicular transport - Polypterus senegalus (gray bichir)
KEGG pathway psex04130
Organism: Polypterus senegalus (gray bichir) (Eukaryotes > Animals > Fishes > other Actinopterygii)
Genes are placed on KEGG's reference pathway by orthology. The organism may not use every step.
Class: Genetic Information Processing > Folding, sorting and degradation

Interactions and regulation (reference wiring, genes placed by orthology):
* vamp2/vamp3/120535686 [VAMP1] activates the complex of 120518363 [SNAP23] + stx3b group (stx3b, stx2b, stx4, 120531301 [STX1A], 120536659 [STX1B_2_3]).
* vamp4 activates the complex of 120518363 [SNAP23] + stx3b group.
* vamp4 activates the complex of stx16 + stx6 + vti1b/vti1a.
* ykt6 activates the complex of vti1b/vti1a + stx8 + 120525311 [STX7].
* bet1/bet1l activates the complex of sec22bb/120539130 [SEC22] + gosr2 + stx5a.
* sec22bb/120539130 [SEC22] activates the complex of bnip1b + use1 + stx18.

Genes:
* 120531301: syntaxin 1A [K04560]
* 120536659: syntaxin 1B/2/3 [K08486]
* stx3b (120538308): syntaxin 1B/2/3 [K08486]
* stx2b (120540901): syntaxin 1B/2/3 [K08486]
* stx19 (120523564): syntaxin 11 [K08487]
* 120524648: syntaxin 11 [K08487]
* stx11a (120525323): syntaxin 11 [K08487]
* 120525311: syntaxin 7 [K08488]
* stx16 (120514372): syntaxin 16 [K08489]
* stx5a (120539360): syntaxin 5 [K08490]
* stx17 (120515552): syntaxin-17 [K08491]
* stx18 (120527726): syntaxin 18 [K08492]
* vti1b (120518435): vesicle transport through interaction with t-SNAREs 1 [K08493]
* vti1a (120543385): vesicle transport through interaction with t-SNAREs 1 [K08493]
* gosr1 (120531473): Golgi SNAP receptor complex member 1 [K08495]
* gosr2 (120517593): Golgi SNAP receptor complex member 2 [K08496]
* bnip1b (120542761): protein transport protein SEC20 [K08497]
* stx6 (120537993): syntaxin 6 [K08498]
* stx8 (120517502): syntaxin 8 [K08501]
* bet1 (120515653): blocked early in transport 1 [K08504]
* bet1l (120516467): blocked early in transport 1 [K08504]
* use1 (120537653): unconventional SNARE in the endoplasmic reticulum protein 1 [K08507]
* 120518363: synaptosomal-associated protein 23-like [K08508]
* snap29 (120540619): synaptosomal-associated protein 29 [K08509]
* 120535686: vesicle-associated membrane protein 1 [K08510]
* si:ch73-234b20.5 (120532626): vesicle-associated membrane protein 8 [K08512]
* vamp8 (120538854): vesicle-associated membrane protein 8 isoform X1 [K08512]
* vamp4 (120515139): vesicle-associated membrane protein 4 [K08513]
* vamp5 (120538853): vesicle-associated membrane protein 5 [K08514]
* vamp7 (120537176): vesicle-associated membrane protein 7 [K08515]
* ykt6 (120538965): synaptobrevin homolog YKT6 [K08516]
* sec22bb (120521295): vesicle transport protein SEC22 [K08517]
* 120539130: vesicle transport protein SEC22 [K08517]
* stx4 (120536658): syntaxin 4 [K13502]
* vamp2 (120525104): vesicle-associated membrane protein 2 [K13504]
* vamp3 (120531121): vesicle-associated membrane protein 3 [K13505]
